FMN biosynthesis in Anaerosphaera multitolerans

Class: Cofactor biosynthesis. Proteins placed by automatic annotation (unreviewed entries).

Sub-pathway: FMN from riboflavin (ATP route)
Step 1 of 1: riboflavin kinase (EC 2.7.1.26); FAD synthase (EC 2.7.7.2). Genes: EF514_08835 (A0A437S584)
  riboflavin + ATP = FMN + ADP + H(+) [RHEA:14357]
  FMN + ATP + H(+) = FAD + diphosphate [RHEA:17237]
